A KEGG organism pathway
Organism: Luteibacter pinisoli (Prokaryotes > Bacteria > other Gammaproteobacteria > Luteibacter)
Projected from a reference pathway through KEGG orthologs, so not all of it need apply to this organism.

## Genes
  rpoB (FIV34_05025): DNA-directed RNA polymerase subunit beta [K03043; EC 2.7.7.6]
  rpoC (FIV34_05030): DNA-directed RNA polymerase subunit beta' [K03046; EC 2.7.7.6]
  rpoA (FIV34_05180): DNA-directed RNA polymerase subunit alpha [K03040; EC 2.7.7.6]
  rpoZ (FIV34_18255): DNA-directed RNA polymerase subunit omega [K03060; EC 2.7.7.6]

The pathway described above: RNA polymerase - Luteibacter pinisoli
KEGG pathway lpy03020
Class: Genetic Information Processing > Transcription
